IMP biosynthesis via de novo pathway in Pengzhenrongella frigida

Class: Purine metabolism. Proteins placed by automatic annotation (unreviewed entries).

Sub-pathway: IMP from 5-formamido-1-(5-phospho-D-ribosyl)imidazole-4-carboxamide
Step 1 of 1: IMP cyclohydrolase (EC 3.5.4.10); phosphoribosylaminoimidazolecarboxamide formyltransferase (EC 2.1.2.3). Genes: purH (EUA98_04510, A0A4Q5N2F2)
  IMP + H2O = 5-formamido-1-(5-phospho-D-ribosyl)imidazole-4-carboxamide [RHEA:18445]
  (6R)-10-formyltetrahydrofolate + 5-amino-1-(5-phospho-beta-D-ribosyl)imidazole-4-carboxamide = 5-formamido-1-(5-phospho-D-ribosyl)imidazole-4-carboxamide + (6S)-5,6,7,8-tetrahydrofolate [RHEA:22192]

Sub-pathway: N(1)-(5-phospho-D-ribosyl)glycinamide from 5-phospho-alpha-D-ribose 1-diphosphate
Step 1 of 2: amidophosphoribosyltransferase (EC 2.4.2.14). Genes: purF (EUA98_08460, A0A4Q5N097)
  5-phospho-beta-D-ribosylamine + L-glutamate + diphosphate = 5-phospho-alpha-D-ribose 1-diphosphate + L-glutamine + H2O [RHEA:14905]
Step 2 of 2: phosphoribosylamine--glycine ligase (EC 6.3.4.13). Genes: purD (EUA98_07430, A0A4Q5N098)
  5-phospho-beta-D-ribosylamine + glycine + ATP = N(1)-(5-phospho-beta-D-ribosyl)glycinamide + ADP + phosphate + H(+) [RHEA:17453]

Sub-pathway: N(2)-formyl-N(1)-(5-phospho-D-ribosyl)glycinamide from N(1)-(5-phospho-D-ribosyl)glycinamide (10-formyl THF route)
Step 1 of 1: phosphoribosylglycinamide formyltransferase 1 (EC 2.1.2.2). Genes: purN (EUA98_04505, A0A4Q5N298)
  N(1)-(5-phospho-beta-D-ribosyl)glycinamide + (6R)-10-formyltetrahydrofolate = N(2)-formyl-N(1)-(5-phospho-beta-D-ribosyl)glycinamide + (6S)-5,6,7,8-tetrahydrofolate + H(+) [RHEA:15053]

Sub-pathway: N(2)-formyl-N(1)-(5-phospho-D-ribosyl)glycinamide from N(1)-(5-phospho-D-ribosyl)glycinamide (formate route)
Step 1 of 1: phosphoribosylglycinamide formyltransferase 2 (EC 6.3.1.21). Genes: purT (EUA98_00235, A0A4Q5N3Y4)
  N(1)-(5-phospho-beta-D-ribosyl)glycinamide + formate + ATP = N(2)-formyl-N(1)-(5-phospho-beta-D-ribosyl)glycinamide + ADP + phosphate + H(+) [RHEA:24829]

Sub-pathway: 5-amino-1-(5-phospho-D-ribosyl)imidazole from N(2)-formyl-N(1)-(5-phospho-D-ribosyl)glycinamide
Step 1 of 2: phosphoribosylformylglycinamidine synthase (EC 6.3.5.3). Genes: purL (EUA98_08485, A0A4Q5N2J2), purS (EUA98_08590, A0A4Q5N2K8)
  N(2)-formyl-N(1)-(5-phospho-beta-D-ribosyl)glycinamide + L-glutamine + ATP + H2O = 2-formamido-N(1)-(5-O-phospho-beta-D-ribosyl)acetamidine + L-glutamate + ADP + phosphate + H(+) [RHEA:17129]
Step 1 of 2: phosphoribosylformylglycinamidine synthase (EC 6.3.5.3); glutaminase (EC 3.5.1.2). Genes: purQ (EUA98_08585, A0A4Q5N019)
  N(2)-formyl-N(1)-(5-phospho-beta-D-ribosyl)glycinamide + L-glutamine + ATP + H2O = 2-formamido-N(1)-(5-O-phospho-beta-D-ribosyl)acetamidine + L-glutamate + ADP + phosphate + H(+) [RHEA:17129]
  L-glutamine + H2O = L-glutamate + NH4(+) [RHEA:15889]
Step 2 of 2: phosphoribosylformylglycinamidine cyclo-ligase (EC 6.3.3.1). Genes: purM (EUA98_08455, A0A4V1ZHB7)
  2-formamido-N(1)-(5-O-phospho-beta-D-ribosyl)acetamidine + ATP = 5-amino-1-(5-phospho-beta-D-ribosyl)imidazole + ADP + phosphate + H(+) [RHEA:23032]

Sub-pathway: 5-amino-1-(5-phospho-D-ribosyl)imidazole-4-carboxylate from 5-amino-1-(5-phospho-D-ribosyl)imidazole (N5-CAIR route)
Step 1 of 2: 5-(carboxyamino)imidazole ribonucleotide synthase (EC 6.3.4.18). Genes: purK (EUA98_08675, A0A4Q5N5F9)
  5-amino-1-(5-phospho-beta-D-ribosyl)imidazole + hydrogencarbonate + ATP = 5-carboxyamino-1-(5-phospho-D-ribosyl)imidazole + ADP + phosphate + 2 H(+) [RHEA:19317]
Step 2 of 2: 5-(carboxyamino)imidazole ribonucleotide mutase (EC 5.4.99.18). Genes: purE (EUA98_08680, A0A4Q5MZQ7)
  5-carboxyamino-1-(5-phospho-D-ribosyl)imidazole + H(+) = 5-amino-1-(5-phospho-D-ribosyl)imidazole-4-carboxylate [RHEA:13193]

Sub-pathway: 5-amino-1-(5-phospho-D-ribosyl)imidazole-4-carboxamide from 5-amino-1-(5-phospho-D-ribosyl)imidazole-4-carboxylate
Step 1 of 2: phosphoribosylaminoimidazolesuccinocarboxamide synthase (EC 6.3.2.6). Genes: purC (EUA98_07425, A0A4Q5N5Y9)
  5-amino-1-(5-phospho-D-ribosyl)imidazole-4-carboxylate + L-aspartate + ATP = (2S)-2-[5-amino-1-(5-phospho-beta-D-ribosyl)imidazole-4-carboxamido]succinate + ADP + phosphate + 2 H(+) [RHEA:22628]
Step 2 of 2: adenylosuccinate lyase (EC 4.3.2.2). Genes: EUA98_10135 (A0A4Q5N3E1)
  N(6)-(1,2-dicarboxyethyl)-AMP = fumarate + AMP [RHEA:16853]
  (2S)-2-[5-amino-1-(5-phospho-beta-D-ribosyl)imidazole-4-carboxamido]succinate = 5-amino-1-(5-phospho-beta-D-ribosyl)imidazole-4-carboxamide + fumarate [RHEA:23920]

Sub-pathway: formate from 10-formyl-5,6,7,8-tetrahydrofolate
Step 1 of 1: formyltetrahydrofolate deformylase (EC 3.5.1.10). Genes: purU (EUA98_04570, A0A4Q5N255)
  (6R)-10-formyltetrahydrofolate + H2O = (6S)-5,6,7,8-tetrahydrofolate + formate + H(+) [RHEA:19833]
